Protein homeostasis > proteolysis > protease inhibitor activities
Musa acuminata, MapMan bin assignment (PLAZA 5.0)

Identifier: 19.4.6
Parent bin: Protein homeostasis > proteolysis
Child terms with annotated genes: Protein homeostasis > proteolysis > protease inhibitor activities > Serpin protease inhibitor (2); Protein homeostasis > proteolysis > protease inhibitor activities > Kunitz protease inhibitor (2); Protein homeostasis > proteolysis > protease inhibitor activities > Bowman-Birk protease inhibitor (4); Protein homeostasis > proteolysis > protease inhibitor activities > PR6 protease inhibitor (3); Protein homeostasis > proteolysis > protease inhibitor activities > Cystatin protease inhibitor (12)

Protein homeostasis > proteolysis > protease inhibitor activities > Serpin protease inhibitor (2):
Ma05_g27110 Ma11_g19590

Protein homeostasis > proteolysis > protease inhibitor activities > Kunitz protease inhibitor (2):
Ma04_g21650, Ma05_g21790

Protein homeostasis > proteolysis > protease inhibitor activities > Bowman-Birk protease inhibitor (4):
Ma08_g21500, Ma04_g24980, Ma04_g24990, Ma05_g09330

Protein homeostasis > proteolysis > protease inhibitor activities > PR6 protease inhibitor (3):
Ma04_g13620, Ma04_g13630, Ma07_g19420

Protein homeostasis > proteolysis > protease inhibitor activities > Cystatin protease inhibitor (12):
Ma00_g01380, Ma02_g01790, Ma02_g01800, Ma02_g01810, Ma03_g19290, Ma03_g31040, Ma04_g13940, Ma04_g13950, Ma05_g27580, Ma06_g00760, Ma07_g27310, Ma11_g18530
